# Nutrient uptake > sulfur assimilation > sulfate assimilation > ATP sulfurylase (APS)

Organism: Eucalyptus grandis
Source: MapMan bin assignment (PLAZA 5.0)

Genes assigned to this bin (2):
- LOC104448826 (ATP sulfurylase 2)
- LOC104414749 (ATP sulfurylase 1, chloroplastic)

Identifier: 25.2.1.1
Parent bin: Nutrient uptake > sulfur assimilation > sulfate assimilation
